Organism: Marchantia polymorpha
Source: MapMan bin assignment (MapMan store resource 538)

Genes assigned to this bin (1):
- mapoly0014s0158

MapMan bin: Protein homeostasis > protein quality control > Hsp60 chaperone system > Hsp60-co-chaperone (Hsp20)
Identifier: 19.1.7.2
Parent bin: Protein homeostasis > protein quality control > Hsp60 chaperone system
